Pathway: Methane metabolism - Ectopseudomonas toyotomiensis
KEGG pathway pty00680
Organism: Ectopseudomonas toyotomiensis (Prokaryotes > Bacteria > other Gammaproteobacteria > Ectopseudomonas)
Genes are placed on KEGG's reference pathway by orthology. The organism may not use every step.
Class: Metabolism > Energy metabolism

Methane is metabolized principally by methanotrophs and methanogens in the global carbon cycle. Methanotrophs consume methane as the only source of carbon, while methanogens produce methane as a metabolic byproduct. Methylotrophs, which are microorganisms that can obtain energy for growth by oxidizing one-carbon compounds, such as methanol and methane, are situated between methanotrophs and methanogens. Methanogens can obtain energy for growth by converting a limited number of substrates to methane under anaerobic conditions. Three types of methanogenic pathways are known: CO2 to methane, methanol to methane, and acetate to methane. Methanogens use 2-mercaptoethanesulfonate (CoM; coenzyme M) as the terminal methyl carrier in methanogenesis and have four enzymes for CoM biosynthesis. Coenzyme B-Coenzyme M heterodisulfide reductase (Hdr), requiring for the final reaction steps of methanogenic pathway, is divided into two types: cytoplasmic HdrABC in most methanogens and membrane-bound HdrED in Methanosarcina species. In methanotrophs and methyltrophs methane is oxidized to form formaldehyde, which is at the diverging point for further oxidation to CO2 for energy source and assimilation for biosynthesis. There are three pathways that convert formaldehyde to C2 or C3 compounds: serine pathway, ribulose monophosphate pathway, and xylulose monophosphate pathway. The first two pathways are found in prokaryotes and the third is found in yeast. As a special case of methylotrophs, various amines can be used as carbon sources in trimethylamine metabolism.

Serine biosynthesis, glycerate-3P => serine (module M00020, complete in this genome)
1. 3-Phospho-D-glycerate => 3-Phosphonooxypyruvate. 3-Phospho-D-glycerate + NAD+ <=> 3-Phosphonooxypyruvate + NADH + H+ (R01513, EC 1.1.1.95). Catalysed by D-3-phosphoglycerate dehydrogenase / 2-oxoglutarate reductase: serA (JWV26_08160), JWV26_16490, JWV26_24095.
2. 3-Phosphonooxypyruvate => O-Phospho-L-serine. O-Phospho-L-serine + 2-Oxoglutarate <=> 3-Phosphonooxypyruvate + L-Glutamate (R04173, EC 2.6.1.52). Catalysed by phosphoserine aminotransferase: serC (JWV26_20145).
3. O-Phospho-L-serine => L-Serine. O-Phospho-L-serine + H2O <=> L-Serine + Orthophosphate (R00582, EC 3.1.3.3). Catalysed by phosphoserine phosphatase: serB (JWV26_13915); phosphoserine / homoserine phosphotransferase: thrH (JWV26_22760).

Formaldehyde assimilation, serine pathway (module M00346, partly present)
1. Glycine => L-Serine. 5,10-Methylenetetrahydrofolate + Glycine + H2O <=> Tetrahydrofolate + L-Serine (R00945, EC 2.1.2.1). Catalysed by glycine hydroxymethyltransferase: JWV26_07695, JWV26_14730, JWV26_17310.
2. L-Serine => Hydroxypyruvate. Reaction R00588. No gene is listed for this step.
3. Hydroxypyruvate => D-Glycerate. D-Glycerate + NAD+ <=> Hydroxypyruvate + NADH + H+ (R01388, EC 1.1.1.29). Catalysed by glycerate dehydrogenase: JWV26_05345.
4. D-Glycerate => 2-Phospho-D-glycerate. D-Glycerate + ATP <=> 2-Phospho-D-glycerate + ADP (R08572, EC 2.7.1.165). Catalysed by glycerate 2-kinase: JWV26_00780.
5. 2-Phospho-D-glycerate <=> Phosphoenolpyruvate. 2-Phospho-D-glycerate <=> Phosphoenolpyruvate + H2O (R00658, EC 4.2.1.11). Catalysed by enolase 1/2/3: eno (JWV26_02110).
6. Phosphoenolpyruvate => Oxaloacetate. Orthophosphate + Oxaloacetate <=> H2O + Phosphoenolpyruvate + CO2 (R00345, EC 4.1.1.31). Catalysed by phosphoenolpyruvate carboxylase: ppc (JWV26_03905).
7. Oxaloacetate => (S)-Malate. Reaction R00342. No gene is listed for this step.
8. (S)-Malate => L-Malyl-CoA. Reaction R01256. No gene is listed for this step.
9. L-Malyl-CoA => Glyoxylate. Reaction R00473. No gene is listed for this step.
10. Glyoxylate => Glycine. Reaction R00588. No gene is listed for this step.

Formaldehyde assimilation, xylulose monophosphate pathway (module M00344, partly present)
1. Formaldehyde => Glycerone. Reaction R01440. No gene is listed for this step.
2. Glycerone => Glycerone phosphate. Reaction R01011. No gene is listed for this step.
3. Glycerone phosphate <=> D-Fructose 1,6-bisphosphate. D-Fructose 1,6-bisphosphate <=> Glycerone phosphate + D-Glyceraldehyde 3-phosphate (R01068, EC 4.1.2.13). Catalysed by fructose-bisphosphate aldolase, class II: fba (JWV26_12940).
4. D-Fructose 1,6-bisphosphate => D-Fructose 6-phosphate. D-Fructose 1,6-bisphosphate + H2O <=> D-Fructose 6-phosphate + Orthophosphate (R00762, EC 3.1.3.11). Catalysed by fructose-1,6-bisphosphatase I: JWV26_13180.

Further reactions
  Acetate <=> Acetyl phosphate. ATP + Acetate <=> ADP + Acetyl phosphate (R00315, EC 2.7.2.1). Catalysed by acetate kinase: JWV26_05260.
  Acetyl phosphate <=> Acetyl-CoA. Acetyl-CoA + Orthophosphate <=> CoA + Acetyl phosphate (R00230, EC 2.3.1.8). Catalysed by phosphate acetyltransferase: pta (JWV26_05265).
  Acetate <=> Acetyl-CoA. ATP + Acetate + CoA <=> AMP + Diphosphate + Acetyl-CoA (R00235, EC 6.2.1.1). Catalysed by acetyl-CoA synthetase: acs (JWV26_02605), acs (JWV26_05020).
  L-Serine => 5,10-Methylenetetrahydromethanopterin. L-Serine + 5,6,7,8-Tetrahydromethanopterin <=> 5,10-Methylenetetrahydromethanopterin + Glycine + H2O (R09099, EC 2.1.2.1). Catalysed by glycine hydroxymethyltransferase: JWV26_07695, JWV26_14730, JWV26_17310.
  2-Phospho-D-glycerate <=> 3-Phospho-D-glycerate (R01518, EC 5.4.2.12). Catalysed by 2,3-bisphosphoglycerate-independent phosphoglycerate mutase: JWV26_08225.
  Pyruvate => Phosphoenolpyruvate. ATP + Pyruvate + H2O <=> AMP + Phosphoenolpyruvate + Orthophosphate (R00199, EC 2.7.9.2). Catalysed by pyruvate, water dikinase: ppsA (JWV26_22695).
  Formaldehyde => Formate. Formaldehyde + NAD+ + H2O <=> Formate + NADH + H+ (R00604, EC 1.2.1.46). Catalysed by glutathione-independent formaldehyde dehydrogenase: fdhA (JWV26_07665).
  S-(Hydroxymethyl)glutathione => S-Formylglutathione. S-(Hydroxymethyl)glutathione + NAD+ <=> S-Formylglutathione + NADH + H+ (R06983, EC 1.1.1.284). Catalysed by S-(hydroxymethyl)glutathione dehydrogenase / alcohol dehydrogenase: JWV26_02085.
  S-Formylglutathione => Formate. S-Formylglutathione + H2O <=> Formate + Glutathione (R00527, EC 3.1.2.12). Catalysed by S-formylglutathione hydrolase: fghA (JWV26_02080).

Modules complete in this genome
  Serine biosynthesis, glycerate-3P => serine (M00020)
